L-arginine biosynthesis II (acetyl cycle)

Organism: Zea mays HP301
Source: MaizeGDB_E2P2_HP301 E2P2 pathway table (computationally predicted pathway/genome database)

Reactions in order:
1. acetyl-CoA + L-glutamate => N-acetyl-L-glutamate + coenzyme A + H+ (EC 2.3.1.1; N-ACETYLTRANSFER-RXN)
   enzyme: amino-acid N-acetyltransferase, encoded by Zm00027ab013080, Zm00027ab091100, Zm00027ab289170, Zm00027ab330570, Zm00027ab402930, Zm00027ab410120
2. N-acetyl-L-glutamate + ATP => N-acetylglutamyl-phosphate + ADP (EC 2.7.2.8; ACETYLGLUTKIN-RXN)
   enzyme: acetylglutamate kinase, encoded by Zm00027ab074750, Zm00027ab189200
   follows step 5
3. H+ + N-acetylglutamyl-phosphate + NADPH => N-acetyl-L-glutamate 5-semialdehyde + NADP+ + phosphate (EC 1.2.1.38; N-ACETYLGLUTPREDUCT-RXN)
   enzyme: N-acetyl-gamma-glutamyl-phosphate reductase, encoded by Zm00027ab051770
4. L-glutamate + N-acetyl-L-glutamate 5-semialdehyde <=> N-acetyl-L-ornithine + 2-oxoglutarate (EC 2.6.1.11; ACETYLORNTRANSAM-RXN)
   enzyme: acetylornithine transaminase, encoded by Zm00027ab270340, Zm00027ab270380
5. L-glutamate + N-acetyl-L-ornithine => N-acetyl-L-glutamate + L-ornithine (EC 2.3.1.35; GLUTAMATE-N-ACETYLTRANSFERASE-RXN)
   enzyme: glutamate N-acetyltransferase, encoded by Zm00027ab013080
6. 2 ATP + L-glutamine + hydrogen carbonate + H2O => L-glutamate + carbamoyl phosphate + 2 ADP + phosphate + 2 H+ (EC 6.3.5.5; CARBPSYN-RXN)
   enzyme: carbamoyl-phosphate synthase (glutamine-hydrolyzing), encoded by Zm00027ab162250, Zm00027ab191560, Zm00027ab256810, Zm00027ab361960
7. L-ornithine + carbamoyl phosphate <=> H+ + L-citrulline + phosphate (EC 2.1.3.3; ORNCARBAMTRANSFER-RXN)
   enzyme: ornithine carbamoyltransferase, encoded by Zm00027ab127440, Zm00027ab163850, Zm00027ab191210, Zm00027ab256590, Zm00027ab286280, Zm00027ab408650, Zm00027ab411390
   follows step 5
8. L-aspartate + L-citrulline + ATP => H+ + L-arginino-succinate + diphosphate + AMP (EC 6.3.4.5; ARGSUCCINSYN-RXN)
   enzyme: argininosuccinate synthase, encoded by Zm00027ab417830
9. L-arginino-succinate => L-arginine + fumarate (EC 4.3.2.1; ARGSUCCINLYA-RXN)
   enzyme: argininosuccinate lyase, encoded by Zm00027ab401490

Genes (24): Zm00027ab013080, Zm00027ab091100, Zm00027ab289170, Zm00027ab330570, Zm00027ab402930, Zm00027ab410120, Zm00027ab074750, Zm00027ab189200, Zm00027ab051770, Zm00027ab270340, Zm00027ab270380, Zm00027ab162250, Zm00027ab191560, Zm00027ab256810, Zm00027ab361960, Zm00027ab127440, Zm00027ab163850, Zm00027ab191210, Zm00027ab256590, Zm00027ab286280, Zm00027ab408650, Zm00027ab411390, Zm00027ab417830, Zm00027ab401490

Identifier: ARGSYNBSUB-PWY
Pathway class: L-arginine Biosynthesis
Linked pathways: L-glutamate -> L-glutamate Biosynthesis
Evidence in the reference record: computational

Summary (from the reference record of this pathway):
In bacteria, fungi and plants, arginine is synthesized from ornithine. Ornithine can be formed either from the liner pathway (arginine biosynthesis I (via L-ornithine)), or from the cyclic pathway (depicted here). In the linear pathway, acetylornithine deacetylase (NAOD) is required for releasing ornithine from acetylornithine. NAOD activity has not been reported in plants. In the cyclic pathway, acetylornithine:N-acetylglutamate actyltransferase is required for releasing ornithine from acetylornithine. Arabidopsis homologs have been identified for catalyzing each of the steps in arginine biosynthesis. Yet, none has been demonstrated with enzyme activity experimentally.
